Organism: Citrus clementina
Source: MapMan bin assignment (PLAZA 5.0)

Genes assigned to this bin (2):
- LOC18046979 (UNC93-like protein 1)
- LOC18048427 (UNC93-like protein 1)

MapMan bin: Solute transport > carrier-mediated transport > MFS superfamily > N-acetylglucosamine transporter (NGT)
Identifier: 24.2.2.11
Parent bin: Solute transport > carrier-mediated transport > MFS superfamily
